7,8-dihydroneopterin triphosphate biosynthesis in Novimethylophilus kurashikiensis

Class: Cofactor biosynthesis. Proteins placed by automatic annotation (unreviewed entries).

Sub-pathway: 7,8-dihydroneopterin triphosphate from GTP
Step 1 of 1: GTP cyclohydrolase I (EC 3.5.4.16). Genes: folE (NMK_0995, A0A2R5F7C5), folE (NMK_3294, A0A2R5FGY0)
  GTP + H2O = 7,8-dihydroneopterin 3'-triphosphate + formate + H(+) [RHEA:17473]
